MapMan bin: Carbohydrate metabolism > starch metabolism > degradation > hydrolysis and phosphorolysis > starch-debranching activities > pullulanase (PU1)
Species: Cardamine hirsuta
Database: MapMan bin assignment (PLAZA 5.0)
Identifier: 3.2.3.3.2.2
Parent bin: Carbohydrate metabolism > starch metabolism > degradation > hydrolysis and phosphorolysis > starch-debranching activities

Genes assigned to this bin (1):
- CARHR208930
